Propanoate degradation in Enteroscipio rubneri

Class: Organic acid metabolism. Proteins placed by automatic annotation (unreviewed entries).

Member: 3-isopropylmalate dehydratase (EC 4.2.1.33). Genes: leuC (C2L71_07040, A0A2K2UBM8)
  (2R,3S)-3-isopropylmalate = (2S)-2-isopropylmalate [RHEA:32287]
